One subsystem of Lelliottia_amnigena_S3_bc3_testmultiplegenomes (TheMEMOLab/SalmonMicrobialGenomeAtlas_SMGA), a genome-scale metabolic model of Lelliottia amnigena: 20 reactions and 46 genes.
The model file names no subsystems; reactions are grouped by the subsystem or pathway that their identifiers have in BiGG, VMH, KEGG or MetaCyc, so a group may be only a fragment of its pathway.

- ATP + Oxaloacetate → ADP + CO2 + Phosphoenolpyruvate in the cytosol. ATP oxaloacetate carboxy lyase transphosphorylatingphosphoenolpyruvate forming (EC 4.1.1.49), encoded by Lelliottia_amnigena_S3_bc3__testmultiplegenomes.RAST.CDS.2140.
- H+ + ADP + Phosphoenolpyruvate → ATP + Pyruvate in the cytosol. ATP pyruvate 2 O phosphotransferase (EC 2.7.1.40), encoded by Lelliottia_amnigena_S3_bc3__testmultiplegenomes.RAST.CDS.4438 or Lelliottia_amnigena_S3_bc3__testmultiplegenomes.RAST.CDS.522.
- H+ + Pyruvate + Thiamine diphosphate → CO2 + Hydroxy ethyl Thiamin diphosphate in the cytosol. pyruvate thiamin diphosphate acetaldehydetransferase decarboxylating (EC 1.2.4.1, 2.2.1.6, 4.1.1.1), encoded by Lelliottia_amnigena_S3_bc3__testmultiplegenomes.RAST.CDS.35 or ((Lelliottia_amnigena_S3_bc3__testmultiplegenomes.RAST.CDS.2366 or Lelliottia_amnigena_S3_bc3__testmultiplegenomes.RAST.CDS.3235 or Lelliottia_amnigena_S3_bc3__testmultiplegenomes.RAST.CDS.2566 or Lelliottia_amnigena_S3_bc3__testmultiplegenomes.RAST.CDS.3236) and (Lelliottia_amnigena_S3_bc3__testmultiplegenomes.RAST.CDS.2365 or Lelliottia_amnigena_S3_bc3__testmultiplegenomes.RAST.CDS.3237 or Lelliottia_amnigena_S3_bc3__testmultiplegenomes.RAST.CDS.2567)) or Lelliottia_amnigena_S3_bc3__testmultiplegenomes.RAST.CDS.1105 or Lelliottia_amnigena_S3_bc3__testmultiplegenomes.RAST.CDS.3275.
- Hydroxy ethyl Thiamin diphosphate → Thiamine diphosphate + Acetaldehyde in the cytosol. R00755 (EC 4.1.1.1), encoded by Lelliottia_amnigena_S3_bc3__testmultiplegenomes.RAST.CDS.1105.
- H2O + Nicotinamide adenine dinucleotide phosphate + Acetaldehyde → 2 H+ + Nicotinamide adenine dinucleotide phosphate - reduced + Acetate in the cytosol. Acetaldehyde NADP plus oxidoreductase (EC 1.2.1.3, 1.2.1.4, 1.2.1.5), encoded by Lelliottia_amnigena_S3_bc3__testmultiplegenomes.RAST.CDS.1738 or Lelliottia_amnigena_S3_bc3__testmultiplegenomes.RAST.CDS.3570 or Lelliottia_amnigena_S3_bc3__testmultiplegenomes.RAST.CDS.2700 or Lelliottia_amnigena_S3_bc3__testmultiplegenomes.RAST.CDS.1744.
- ATP + Coenzyme A + Acetate → H+ + Diphosphate + AMP + Acetyl-CoA in the cytosol. Acetate CoA ligase AMP forming (EC 6.2.1.1), encoded by Lelliottia_amnigena_S3_bc3__testmultiplegenomes.RAST.CDS.2846.
- Nicotinamide adenine dinucleotide + Ethanol ⇌ H+ + Nicotinamide adenine dinucleotide - reduced + Acetaldehyde in the cytosol. ethanol NAD plus oxidoreductase (EC 1.1.1.1, 1.1.1.71), encoded by Lelliottia_amnigena_S3_bc3__testmultiplegenomes.RAST.CDS.4396 or Lelliottia_amnigena_S3_bc3__testmultiplegenomes.RAST.CDS.2699 or Lelliottia_amnigena_S3_bc3__testmultiplegenomes.RAST.CDS.1956 or Lelliottia_amnigena_S3_bc3__testmultiplegenomes.RAST.CDS.4395 or Lelliottia_amnigena_S3_bc3__testmultiplegenomes.RAST.CDS.377.
- Hydroxy ethyl Thiamin diphosphate + Lipoamide → Thiamine diphosphate + S-Acetyldihydrolipoamide in the cytosol. R03270 (EC 1.2.4.1), encoded by Lelliottia_amnigena_S3_bc3__testmultiplegenomes.RAST.CDS.3275.
- Coenzyme A + S-Acetyldihydrolipoamide → Acetyl-CoA + Dihydrolipoamide in the cytosol. acetyl CoA enzyme N6 dihydrolipoyllysine S acetyltransferase (EC 2.3.1.12), encoded by Lelliottia_amnigena_S3_bc3__testmultiplegenomes.RAST.CDS.3276 or Lelliottia_amnigena_S3_bc3__testmultiplegenomes.RAST.CDS.3277.
- Nicotinamide adenine dinucleotide + L-Lactate ⇌ H+ + Pyruvate + Nicotinamide adenine dinucleotide - reduced in the cytosol. S Lactate NAD plus oxidoreductase (EC 1.1.1.27), encoded by (Lelliottia_amnigena_S3_bc3__testmultiplegenomes.RAST.CDS.4804 or Lelliottia_amnigena_S3_bc3__testmultiplegenomes.RAST.CDS.4805) or Lelliottia_amnigena_S3_bc3__testmultiplegenomes.RAST.CDS.2684.
- D-Glycerate 2-phosphate ⇌ H2O + Phosphoenolpyruvate in the cytosol. 2 phospho D glycerate hydro lyase phosphoenolpyruvate forming (EC 4.2.1.11), encoded by Lelliottia_amnigena_S3_bc3__testmultiplegenomes.RAST.CDS.1502.
- D-Glucose 6-phosphate → D-Glucose 1-phosphate in the cytosol. alpha D Glucose 1 phosphate 1 6 phosphomutase (EC 5.4.2.2, 5.4.2.5), encoded by Lelliottia_amnigena_S3_bc3__testmultiplegenomes.RAST.CDS.3800.
- Glyceraldehyde 3-phosphate ⇌ Dihydroxyacetone phosphate in the cytosol. D glyceraldehyde 3 phosphate aldose ketose isomerase (EC 5.3.1.1), encoded by Lelliottia_amnigena_S3_bc3__testmultiplegenomes.RAST.CDS.2408.
- Phosphate + Nicotinamide adenine dinucleotide + Glyceraldehyde 3-phosphate ⇌ H+ + Nicotinamide adenine dinucleotide - reduced + 3-Phospho-D-glyceroyl phosphate in the cytosol. D glyceraldehyde 3 phosphate NAD plus oxidoreductase phosphorylating (EC 1.2.1.12, 1.2.1.59), encoded by Lelliottia_amnigena_S3_bc3__testmultiplegenomes.RAST.CDS.4746 or Lelliottia_amnigena_S3_bc3__testmultiplegenomes.RAST.CDS.4309.
- ATP + 3-Phospho-D-glycerate ⇌ ADP + 3-Phospho-D-glyceroyl phosphate in the cytosol. ATP 3 phospho D glycerate 1 phosphotransferase (EC 2.7.2.3), encoded by Lelliottia_amnigena_S3_bc3__testmultiplegenomes.RAST.CDS.1625.
- D-Glycerate 2-phosphate ⇌ 3-Phospho-D-glycerate in the cytosol. 2 Phospho D glycerate 2 3 phosphomutase (EC 5.4.2.1, 5.4.2.11, 5.4.2.12), encoded by (Lelliottia_amnigena_S3_bc3__testmultiplegenomes.RAST.CDS.3160 or Lelliottia_amnigena_S3_bc3__testmultiplegenomes.RAST.CDS.3853) or Lelliottia_amnigena_S3_bc3__testmultiplegenomes.RAST.CDS.2677.
- D-Glucose ⇌ glc_bD in the cytosol. D glucose 1 epimerase (EC 5.1.3.3), encoded by Lelliottia_amnigena_S3_bc3__testmultiplegenomes.RAST.CDS.3854.
- H2O + Arbutin 6-phosphate → Beta D glucose 6 phosphate + Hydroquinone in the cytosol. Arbutin 6 phosphate glucohydrolase (EC 3.2.1.86), encoded by Lelliottia_amnigena_S3_bc3__testmultiplegenomes.RAST.CDS.3918 or Lelliottia_amnigena_S3_bc3__testmultiplegenomes.RAST.CDS.1181 or Lelliottia_amnigena_S3_bc3__testmultiplegenomes.RAST.CDS.1454 or Lelliottia_amnigena_S3_bc3__testmultiplegenomes.RAST.CDS.2577 or Lelliottia_amnigena_S3_bc3__testmultiplegenomes.RAST.CDS.2312 or Lelliottia_amnigena_S3_bc3__testmultiplegenomes.RAST.CDS.923 or Lelliottia_amnigena_S3_bc3__testmultiplegenomes.RAST.CDS.1606.
- Beta D glucose 6 phosphate ⇌ D-Fructose 6-phosphate in the cytosol. beta D Glucose 6 phosphate ketol isomerase (EC 5.3.1.9), encoded by Lelliottia_amnigena_S3_bc3__testmultiplegenomes.RAST.CDS.2798.
- H2O + salc6p → Beta D glucose 6 phosphate + 2 Hydroxymethyl phenol in the cytosol. Salicin 6 phosphate glucohydrolase (EC 3.2.1.86), encoded by Lelliottia_amnigena_S3_bc3__testmultiplegenomes.RAST.CDS.3918 or Lelliottia_amnigena_S3_bc3__testmultiplegenomes.RAST.CDS.923 or Lelliottia_amnigena_S3_bc3__testmultiplegenomes.RAST.CDS.2312 or Lelliottia_amnigena_S3_bc3__testmultiplegenomes.RAST.CDS.2577 or Lelliottia_amnigena_S3_bc3__testmultiplegenomes.RAST.CDS.1606 or Lelliottia_amnigena_S3_bc3__testmultiplegenomes.RAST.CDS.1181 or Lelliottia_amnigena_S3_bc3__testmultiplegenomes.RAST.CDS.1454.

Genes: Lelliottia_amnigena_S3_bc3__testmultiplegenomes.RAST.CDS.35, Lelliottia_amnigena_S3_bc3__testmultiplegenomes.RAST.CDS.2366, Lelliottia_amnigena_S3_bc3__testmultiplegenomes.RAST.CDS.3235, Lelliottia_amnigena_S3_bc3__testmultiplegenomes.RAST.CDS.2566, Lelliottia_amnigena_S3_bc3__testmultiplegenomes.RAST.CDS.3236, Lelliottia_amnigena_S3_bc3__testmultiplegenomes.RAST.CDS.2365, Lelliottia_amnigena_S3_bc3__testmultiplegenomes.RAST.CDS.3237, Lelliottia_amnigena_S3_bc3__testmultiplegenomes.RAST.CDS.2567, Lelliottia_amnigena_S3_bc3__testmultiplegenomes.RAST.CDS.1105, Lelliottia_amnigena_S3_bc3__testmultiplegenomes.RAST.CDS.3275, Lelliottia_amnigena_S3_bc3__testmultiplegenomes.RAST.CDS.4438, Lelliottia_amnigena_S3_bc3__testmultiplegenomes.RAST.CDS.522, Lelliottia_amnigena_S3_bc3__testmultiplegenomes.RAST.CDS.2846, Lelliottia_amnigena_S3_bc3__testmultiplegenomes.RAST.CDS.2140, Lelliottia_amnigena_S3_bc3__testmultiplegenomes.RAST.CDS.1502, Lelliottia_amnigena_S3_bc3__testmultiplegenomes.RAST.CDS.4804, Lelliottia_amnigena_S3_bc3__testmultiplegenomes.RAST.CDS.4805, Lelliottia_amnigena_S3_bc3__testmultiplegenomes.RAST.CDS.2684, Lelliottia_amnigena_S3_bc3__testmultiplegenomes.RAST.CDS.1738, Lelliottia_amnigena_S3_bc3__testmultiplegenomes.RAST.CDS.3570, Lelliottia_amnigena_S3_bc3__testmultiplegenomes.RAST.CDS.2700, Lelliottia_amnigena_S3_bc3__testmultiplegenomes.RAST.CDS.1744, Lelliottia_amnigena_S3_bc3__testmultiplegenomes.RAST.CDS.4396, Lelliottia_amnigena_S3_bc3__testmultiplegenomes.RAST.CDS.2699, Lelliottia_amnigena_S3_bc3__testmultiplegenomes.RAST.CDS.1956, Lelliottia_amnigena_S3_bc3__testmultiplegenomes.RAST.CDS.4395, Lelliottia_amnigena_S3_bc3__testmultiplegenomes.RAST.CDS.377, Lelliottia_amnigena_S3_bc3__testmultiplegenomes.RAST.CDS.3800, Lelliottia_amnigena_S3_bc3__testmultiplegenomes.RAST.CDS.2408, Lelliottia_amnigena_S3_bc3__testmultiplegenomes.RAST.CDS.4746, Lelliottia_amnigena_S3_bc3__testmultiplegenomes.RAST.CDS.4309, Lelliottia_amnigena_S3_bc3__testmultiplegenomes.RAST.CDS.1625, Lelliottia_amnigena_S3_bc3__testmultiplegenomes.RAST.CDS.3160, Lelliottia_amnigena_S3_bc3__testmultiplegenomes.RAST.CDS.3853, Lelliottia_amnigena_S3_bc3__testmultiplegenomes.RAST.CDS.2677, Lelliottia_amnigena_S3_bc3__testmultiplegenomes.RAST.CDS.3854, Lelliottia_amnigena_S3_bc3__testmultiplegenomes.RAST.CDS.3276, Lelliottia_amnigena_S3_bc3__testmultiplegenomes.RAST.CDS.3277, Lelliottia_amnigena_S3_bc3__testmultiplegenomes.RAST.CDS.2798, Lelliottia_amnigena_S3_bc3__testmultiplegenomes.RAST.CDS.3918, Lelliottia_amnigena_S3_bc3__testmultiplegenomes.RAST.CDS.1181, Lelliottia_amnigena_S3_bc3__testmultiplegenomes.RAST.CDS.1454, Lelliottia_amnigena_S3_bc3__testmultiplegenomes.RAST.CDS.2577, Lelliottia_amnigena_S3_bc3__testmultiplegenomes.RAST.CDS.2312, Lelliottia_amnigena_S3_bc3__testmultiplegenomes.RAST.CDS.923, Lelliottia_amnigena_S3_bc3__testmultiplegenomes.RAST.CDS.1606

Subsystem: Glycolysis / Gluconeogenesis